Organism: Cyanidioschyzon merolae
Source: MapMan bin assignment (Mercator4 X4, Ensembl Plants 39)

MTR4/HEN2 ATP-dependent helicase (1):
CYME_CMA072C

MapMan bin: RNA processing > RNA decay > exosome complex > associated co-factors > Nuclear Exosome Targeting (NEXT) activation complex
Identifier: 16.8.1.2.3
Parent bin: RNA processing > RNA decay > exosome complex > associated co-factors
Child terms with annotated genes: RNA processing > RNA decay > exosome complex > associated co-factors > Nuclear Exosome Targeting (NEXT) activation complex > MTR4/HEN2 ATP-dependent RNA helicase (1)
